One subsystem of Gut microbiome atlas model msp_0638, a genome-scale metabolic model of Enteroscipio rubneri (metagenomic species pangenome msp_0638): 3 reactions.
The model file names no subsystems; reactions are grouped by the subsystem or pathway that their identifiers have in BiGG, VMH, KEGG or MetaCyc, so a group may be only a fragment of its pathway.

1. 3'-Phospho-5'-adenylyl sulfate 3'(2')-phosphohydrolase, EC 3.1.3.7
   H2O + 3-phosphoadenylylsulfate → Phosphate + H+ + APS  (cytosol)

2. alkanesulfonate, reduced-FMN:oxygen oxidoreductase, EC 1.14.14.5
   O2 + FMNH2 + Alkanesulfonate → H2O + FMN + Sulfite + RCHO  (cytosol)

3. hydrogen-sulfide:NADP+ oxidoreductase, EC 1.8.1.2, 1.8.2.2
   3 NADPH + 4 H+ + Sulfite → 3 H2O + 3 NADP + H2S  (cytosol)

Subsystem: Sulfur metabolism